Organism: Methanosphaera stadtmanae DSM 3091. Proteins placed by automatic annotation (unreviewed entries).

Sub-pathway: L-homoserine from L-aspartate
Step 1 of 3: aspartate kinase (EC 2.7.2.4). Genes: Msp_0107 (Q2NHW4)
  L-aspartate + ATP = 4-phospho-L-aspartate + ADP [RHEA:23776]

Not placed at a step:
Other members. Genes: Msp_0487 (Q2NH16), asd (Msp_0110, Q2NHV8)

Pathway: L-methionine biosynthesis via de novo pathway (amino-acid biosynthesis) in Methanosphaera stadtmanae DSM 3091.
